anthocyanin biosynthesis

Organism: Miscanthus sinensis
Source: MsinensisCyc enzyme list, placed on PMN pathways by enzyme name (computationally predicted pathway/genome database)

Steps:
1. a (2R,3S,4S)-leucoanthocyanidin + 2-oxoglutarate + dioxygen => a (4S)- 2,3-dehydroflavan-3,4-diol + succinate + CO2 + H2O (EC 1.14.20.4; RXN-18348)
   enzyme: anthocyanidin synthase, encoded by MisinT099900, Misin05G320600, Misin19G124800, Misin10G057100, Misin14G007900, Misin17G222300, Misin06G312200, MisinT318600, Misin07G001000
2. a (4S)- 2,3-dehydroflavan-3,4-diol + H+ => an anthocyanidin with a 3-hydroxy group + H2O (RXN-18349; spontaneous)
3. UDP-α-D-glucose + an anthocyanidin with a 3-hydroxy group => an anthocyanidin-3-O-β-D-glucoside + UDP + H+ (EC 2.4.1.115; 2.4.1.115-RXN)
   enzyme: anthocyanidin 3-O-glucosyltransferase, encoded by Misin18G065700, Misin04G354000, Misin04G294600, Misin19G052500, Misin19G069400, Misin03G271300, Misin03G271400, MisinT387600, Misin09G022500, Misin09G022400

Genes (19): MisinT099900, Misin05G320600, Misin19G124800, Misin10G057100, Misin14G007900, Misin17G222300, Misin06G312200, MisinT318600, Misin07G001000, Misin18G065700, Misin04G354000, Misin04G294600, Misin19G052500, Misin19G069400, Misin03G271300, Misin03G271400, MisinT387600, Misin09G022500, Misin09G022400

Identifier: PWY-5125
Synonyms: cyanidin 3-O-glucoside biosynthesis
Pathway class: Anthocyanin Biosynthesis
Linked pathways: leucopelargonidin and leucocyanidin biosynthesis; (2R,3S,4S)-leucopelargonidin -> leucopelargonidin and leucocyanidin biosynthesis; (2R,3S,4S)-leucocyanidin -> leucopelargonidin and leucocyanidin biosynthesis
Evidence in the reference record: experimental
References: PMID 11130659, 14561507, 16084717, 15282635, 12828368, 11960739, 11820759, 14552794, 16106293, 11796114, 16494872, 10074715, 11316805, 12240335, 15647808, 15807784, 8819318, 11743081, 3970546, 16464150, 15882656, 12586894, 10938372, 14675436, 11117881, 12789508, 15860424

Summary (from the reference record of this pathway):
General background: Anthocyanins are water-soluble, secondary plant products that constitute a major subgroup (about 15 to 20%) of flavonoids. Almost all vascular plants possess basic anthocyanins such as pelargonidin-3-O-glucoside and cyaniding-3-O-glucoside (this pathway) responsible for the red to magenta coloration of flowers and fruits and delphinidin-3-O-glucoside (anthocyanin biosynthesis (delphinidin 3-O-glucoside)) introducing blue tones to the floral organs of plants [PMID 11130659]. Anthocyanins play important roles as pigments of flowers and fruits in numerous plants across the plant kingdom to attract insects for pollination and act as protectants against UV-B irradiation [PMID 14561507]. They also exhibit anti-oxidant activities and therefore may serve as potential anticancer [PMID 16084717] and anti-arteriosclerosis compounds in human health [PMID 15282635] [PMID 12828368] [PMID 11960739]. Anthocyanines constitute biological active metabolites that also modulate inter-species relationships being intimately connected with the co-existence of plants with, e.g. insects, mammals, and birds [PMID 11820759]. About the pathway: Enzymes: The crucial step in this pathway is the oxidation of leucoanthocyanidins to generate respective cyanidins. Despite of intensive research over the last years (e.g. [PMID 14552794] [PMID 16106293]) this enzymatic step is still not completely understood and requires further study. Anthocyanidin synthase (ANS), a 2-oxoglutarate iron-dependent oxygenase, catalyzes the penultimate step in the biosynthesis of the anthocyanin class of flavonoids [PMID 11796114]. Anthocyanidin synthase catalyzes the in vitro conversion of leucoanthocyanidins to dihydroflavonol and flavonol intermediates (cis- and trans-isoforms) and to a minor degree anthocyanidins. In addition, (+)-catechin was found to be accepted by the ANS forming a 4,4-dimer of the oxidized (+)-catechin [PMID 16494872]. The formation of colored anthocyanidins such as pelargonidin and cyanidin from colorless leucoanthocyanidins (leucopelargonidin, leucocyanidin) was detected by the ANS-catalyzed reaction in the presence of ferrous ion, 2-oxoglutarate and ascorbate, being followed by acidification with HCI [PMID 10074715]. It has been shown that recombinant ANSs from several model plant species, snapdragon, petunia, torenia, and maize, catalyze the formation of anthocyanidins in vitro through a 2-oxoglutarate-dependent oxidation of corresponding leucoanthocyanidins [PMID 11316805]. Assuming that the site of initial oxidation is the same for anthocyanidin and dihydroflavonol formation, evidence is presented for initial oxidation at the C-3 position of the flavonoid C-ring and for two bifurcating steps during catalysis by anthocyanidin synthase [PMID 12240335]. It is assumed that the anthocyanidin synthase proceeds via stereospecific hydroxylation at the C-3 atom of the leucocyanidins which furthermore spontaneously dehydrate and finally form stable isomers, i.e. anthocyanidin pseudobase (3-flaven-2,3-diol). The other enzyme of the pathway, UDPG: flavonoid 3-O-glucosyltransferase (3-UGT) is considered as a final enzyme necessary for producing the earliest stable anthocyanin molecules in plant cells. Glucosylation is one of the most prominent modifications of compounds involved in plant secondary metabolism and often represents final steps within a pathway [PMID 15647808]. Flavonoid 3-O-glucosyltransferases catalyzing red to magenta colored anthocyanins have been identified in many plant genera such as Arabidopsis [PMID 15807784] and Gentiana [PMID 8819318]. Regulation: The flavonoid biosynthetic pathway belongs to one of the most intensely studied areas of plant secondary metabolism [PMID 11743081] and provides probably the best-investigated regulatory system in plants [PMID 15860424]. It has long been suggested that enzymes involved in the phenylpropanoid and flavonoid pathweay form multienzyme complexes that channel substrates towards required metabolic routes and entail a complex regulation [PMID 3970546]. Anthocyanin and proanthocyanin biosynthesis is basically regulated by transcription factors with MYB or helix-loop-helix (HLH) domains and a WD40 protein. Those proteins are able to mutually interact in response to the demand of the plant resulting in the activation of corresponding structural pigmentation genes [PMID 16464150] [PMID 15882656] [PMID 12586894]. Little is known so far what regulates the regulators, but light and plant hormones have been established to be central to the expression of anthocyanin biosynthetic genes [PMID 16464150]. Transport: Anthocyanins are known to be accumulated in vacuoles where the acidic environment finally causes the alteration from colorless to colored pigments. A growing body of evidence specifies that flavonoid synthesis takes place in the cytoplasm indicating that a transport step is involved in the overall biosynthesis scheme [PMID 16464150]. Genes encoding glutathione S-transferases (GST's) linked to the sequestration of anthocyanins into the tonoplast have been found in Petunia (AN9) [PMID 10938372], carnation [PMID 12789508] and Arabidopsis (TT19) [PMID 14675436]. Besides transporters that bind to certain anthocyanins and carry them to the vacuole special intravacuolar bodies, i.e. anthocyanic vacuolar inclusions (AVIs) have been found to be involved in the transport and/or accumulation of anthocyanins. They appear to serve as anthocyanin traps concentrating the pigments (preferentially anthocyanidin 3,5-diglycosides) to a proteinaceous matrix [PMID 11117881].
